Coenzyme metabolism > prenylquinone biosynthesis > solanesyl diphosphate synthase activities > solanesyl diphosphate synthase (SPS1/2)
Secale cereale, MapMan bin assignment (PLAZA 5.0)

Identifier: 7.8.2.1
Parent bin: Coenzyme metabolism > prenylquinone biosynthesis > solanesyl diphosphate synthase activities

Genes assigned to this bin (1):
- GWHGASIY005384
